Organism: Coccomyxa subellipsoidea C-169
Source: CsubellipsoideaCyc 1.0 (computationally predicted pathway/genome database)

Reactions in order:
1. oxygen + H2O + putrescine => ammonium + hydrogen peroxide + 4-aminobutanal (EC 1.4.3.10)
   enzyme: putrescine oxidase, encoded by 55758; evidence: computational
2. 4-aminobutanal <=> 1-pyrroline + H2O (EC 2.6.1.82; spontaneous)
3. 4-aminobutanal + NAD+ + H2O => 4-aminobutanoate + NADH + 2 H+ (EC 1.2.1.19)
   enzyme: γ-aminobutyraldehyde dehydrogenase, encoded by 37718; evidence: computational
   follows step 1

Genes (2): 55758, 37718

The pathway described above is: putrescine degradation IV

Identifier: PWY-2
Pathway class: Putrescine Degradation
Evidence: computational

Summary:
Supporting evidence for this pathway in Coccomyxa subellipsoidea C-169: Enzyme(s) that catalyzes one or more of the key reactions in this pathway were predicted in Coccomyxa subellipsoidea C-169. 

Summary from MetaCyc:

General Backround

Polyamines (the most common of which are putrescine, spermidine and spermine), a group of positively charged small molecules present in virtually in all living organisms, have been implicated in many biological processes, including binding to nucleic acids, stabilizing membranes, and stimulating several enzymes [PMID 3157043, 4873311, 1409623, 2185470]. Although polyamines are clearly necessary for optimal cell growth, a surplus of polyamines can cause inhibition of growth and protein synthesis [PMID 8223591], and thus a balance is desired between the production and breakdown of polyamines

Several metabolic pathways for the degradation of putrescine are known.

About This Pathway

The unique feature of this variation is the enzyme catalyzing the first step, putrescine oxidase. While similar pathways in other bacteria utilize an aminotransferase for the oxidation of putrescine to 4-aminobutanal, Kocuria rosea posseses a putrescine oxidase, catalyzing a hydrogen peroxide generating reaction similar to other diamine oxidases. However, this enzyme differs strikingly from animal and plant diamine oxidases in both its substrates and inhibitor specificities [PMID 4341347].

The original literature focused on putrescine oxidase rather than the putrescine degradation pathway of Kocuria rosea, and as a result, the downstream steps are not known. The enzyme was shown to generate 1-pyrroline in vitro. This compound is spontaneously formed from 4-aminobutanal, which is assumed to be the real product of this enzyme. The fate of 4-aminobutanal, though, is unclear. It is likely that Kocuria rosea, like most other bacteria, posseses a 4-aminobutyraldehyde dehydrogenase that can convert it to 4-aminobutanoate, but there is no data to support it.
